Starch and sucrose metabolism in Modestobacter marinus
Subsystem of Path2Models BMID000000142267, a genome-scale metabolic model of Modestobacter marinus. It holds 28 reactions and 42 genes.
The model assigns no subsystems; reactions are grouped by the KEGG pathway of their KEGG reaction, so a group may be only a fragment of its pathway. Arrows are two-way because the pipeline did not curate directions.

1. alpha-D-Glucose 6-phosphate ketol-isomerase, EC 5.3.1.9
   beta-D-fructofuranose 6-phosphate(2-) <-> alpha-D-glucose 6-phosphate(2-)  (intracellular)
   Genes: MODMU_4321

2. alpha-D-Glucose 1-phosphate 1,6-phosphomutase, EC 5.4.2.10, 5.4.2.2, 5.4.2.5, 5.4.2.6, 5.4.2.8
   alpha-D-glucose 6-phosphate(2-) <-> alpha-D-glucose 1-phosphate(2-)  (intracellular)
   Genes: MODMU_5540

3. UTP:alpha-D-glucose-1-phosphate uridylyltransferase, EC 2.7.7.9
   H(+) + diphosphate(3-) + UDP-D-glucose(2-) <-> H(+) + UTP (3-) + alpha-D-glucose 1-phosphate(2-)  (intracellular)
   Genes: MODMU_0932

4. ATP:alpha-D-glucose-1-phosphate adenylyltransferase, EC 2.7.7.27
   H(+) + ATP + alpha-D-glucose 1-phosphate(2-) <-> diphosphate(3-) + ADP-D-glucose  (intracellular)
   Genes: MODMU_0882 or MODMU_1181 or MODMU_2474

5. ADP-glucose:1,4-alpha-D-glucan 4-alpha-D-glucosyltransferase, EC 2.4.1.21
   linear maltodextrin + ADP <-> ADP-D-glucose + linear maltodextrin  (intracellular)
   Genes: MODMU_1180

6. 1,4-alpha-D-Glucan:1,4-alpha-D-glucan 6-alpha-D-(1,4-alpha-D-glucano)-transferase, EC 2.4.1.18
   linear maltodextrin <-> starch  (intracellular)
   Genes: MODMU_4516

7. 1,4-alpha-D-Glucan glucanohydrolase, EC 3.2.1.1
   starch <-> starch + H2O  (intracellular)
   Genes: MODMU_4514

8. 1,4-alpha-D-Glucan:orthophosphate alpha-D-glucosyltransferase, EC 2.4.1.1
   linear maltodextrin + alpha-D-glucose 1-phosphate(2-) <-> starch + phosphate  (intracellular)
   Genes: MODMU_4512

9. 1,4-alpha-D-Glucan glucohydrolase, EC 3.2.1.10, 3.2.1.3
   starch + H2O <-> starch + alpha-D-glucose  (intracellular)
   Genes: MODMU_5501

10. R09995
   alpha,alpha-trehalose <-> starch  (intracellular)
   Genes: MODMU_3659 or MODMU_3660 or MODMU_3665 or MODMU_4510

11. ATP:alpha-D-glucose 6-phosphotransferase, EC 2.7.1.1, 2.7.1.2
   H(+) + alpha-D-glucose 6-phosphate(2-) + ADP <-> ATP + alpha-D-glucose  (intracellular)
   Genes: MODMU_3516 or MODMU_3932

12. sucrose alpha-glucohydrolase, EC 3.2.1.20, 3.2.1.21, 3.2.1.22, 3.2.1.26, 3.2.1.48
   sucrose + H2O <-> beta-D-fructofuranose + alpha-D-glucose  (intracellular)
   Genes: MODMU_1543 or MODMU_1807 or MODMU_2405

13. D-Glucoside glucohydrolase, EC 3.2.1.21
   H2O + D-glucoside <-> a primary alcohol + alpha-D-glucose  (intracellular)
   Genes: MODMU_0571 or MODMU_2180 or MODMU_2200 or MODMU_2732 or MODMU_2748 or MODMU_2971 or MODMU_2974 or MODMU_3043 or MODMU_3156 or MODMU_4311

14. beta-D-glucuronoside glucuronosohydrolase, EC 3.2.1.31
   acceptor beta-D-glucuronoside + H2O <-> D-glucopyranuronate + a primary alcohol  (intracellular)
   Genes: MODMU_2198 or MODMU_3019

15. maltose glucohydrolase, EC 3.2.1.20
   maltose + H2O <-> 2 alpha-D-glucose  (intracellular)
   Genes: MODMU_1543 or MODMU_1807 or MODMU_2405 or MODMU_3276

16. Isomaltose 6-alpha-D-glucanohydrolase, EC 3.2.1.10, 3.2.1.21
   H2O + isomaltose <-> D-glucopyranose + alpha-D-glucose  (intracellular)
   Genes: MODMU_5501

17. alpha-D-Glucose 6-phosphate phosphohydrolase, EC 3.1.3.9
   H2O + alpha-D-glucose 6-phosphate(2-) <-> phosphate + alpha-D-glucose  (intracellular)
   Genes: MODMU_3516 or MODMU_3932

18. 1,4-alpha-D-Glucan:1,4-alpha-D-glucan 4-alpha-D-glycosyltransferase, EC 2.4.1.25
   maltose <-> D-glucopyranose + linear maltodextrin  (intracellular)
   Genes: MODMU_3276 or MODMU_1543 or MODMU_1807 or MODMU_2405

19. Sucrose:1,4-alpha-D-glucan 4-alpha-D-glucosyltransferase, EC 2.4.1.4
   sucrose + linear maltodextrin <-> beta-D-fructofuranose + linear maltodextrin  (intracellular)
   Genes: MODMU_1463

20. alpha-maltose 1-phosphate:(1->4)-alpha-D-glucan 4-alpha-D-maltosyltransferase, EC 2.4.99.16
   linear maltodextrin + phosphate <-> alpha-maltose 1-phosphate + linear maltodextrin  (intracellular)
   Genes: MODMU_4513

21. ATP:alpha-maltose 1-phosphotransferase, EC 2.7.1.175
   H(+) + alpha-maltose 1-phosphate + ADP <-> maltose + ATP  (intracellular)
   Genes: MODMU_4515

22. Maltose alpha-D-glucosylmutase, EC 5.4.99.16, 5.4.99.6
   alpha,alpha-trehalose <-> maltose  (intracellular)
   Genes: MODMU_4514

23. ATP:D-fructose 6-phosphotransferase, EC 2.7.1.1, 2.7.1.4
   H(+) + ADP + beta-D-fructofuranose 6-phosphate(2-) <-> beta-D-fructofuranose + ATP  (intracellular)
   Genes: MODMU_2210 or MODMU_2473

24. UDPglucose:D-glucose-6-phosphate 1-alpha-D-glucosyltransferase, EC 2.4.1.15
   H(+) + UDP + alpha,alpha-trehalose 6-phosphate(2-) <-> alpha-D-glucose 6-phosphate(2-) + UDP-D-glucose(2-)  (intracellular)
   Genes: MODMU_5524

25. UDP-glucose:NAD+ 6-oxidoreductase, EC 1.1.1.22
   H2O + UDP-D-glucose(2-) + 2 NAD(+) <-> 3 H(+) + 2 NADH(2-) + UDP-alpha-D-glucuronate(3-)  (intracellular)
   Genes: MODMU_0460 or MODMU_2684

26. cellobiose glucohydrolase, EC 3.2.1.21
   H2O + cellobiose <-> 2 beta-D-glucose  (intracellular)
   Genes: MODMU_0571 or MODMU_2180 or MODMU_2200 or MODMU_2732 or MODMU_2748 or MODMU_2971 or MODMU_2974 or MODMU_3043 or MODMU_3156 or MODMU_4311

27. 1,4-beta-D-Glucan glucohydrolase, EC 3.2.1.21
   H2O + Cellulose <-> beta-D-glucose + Cellulose  (intracellular)
   Genes: MODMU_0571 or MODMU_2180 or MODMU_2200 or MODMU_2732 or MODMU_2748 or MODMU_2971 or MODMU_2974 or MODMU_3043 or MODMU_3156 or MODMU_4311

28. Trehalose-6-phosphate phosphohydrolase, EC 3.1.3.12
   H2O + alpha,alpha-trehalose 6-phosphate(2-) <-> alpha,alpha-trehalose + phosphate  (intracellular)
   Genes: MODMU_5523

Genes: MODMU_4321, MODMU_5540, MODMU_3516, MODMU_3932, MODMU_2198, MODMU_3019, MODMU_0932, MODMU_0460, MODMU_2684, MODMU_2210, MODMU_2473, MODMU_0571, MODMU_2180, MODMU_2200, MODMU_2732, MODMU_2748, MODMU_2971, MODMU_2974, MODMU_3043, MODMU_3156, MODMU_4311, MODMU_1543, MODMU_1807, MODMU_2405, MODMU_5524, MODMU_0882, MODMU_1181, MODMU_2474, MODMU_4516, MODMU_5523, MODMU_4514, MODMU_3276, MODMU_4512, MODMU_1463, MODMU_1180, MODMU_5501, MODMU_4515, MODMU_4513, MODMU_3659, MODMU_3660, MODMU_3665, MODMU_4510